Dimethylallyl diphosphate biosynthesis in Streptomyces odorifer

Class: Isoprenoid biosynthesis. Proteins placed by automatic annotation (unreviewed entries).

Sub-pathway: dimethylallyl diphosphate from (2E)-4-hydroxy-3-methylbutenyl diphosphate
Step 1 of 1: 4-hydroxy-3-methylbut-2-enyl diphosphate reductase (EC 1.17.7.4). Genes: ispH (G6W59_05020, A0A7Y6C642)
  isopentenyl diphosphate + 2 oxidized [2Fe-2S]-[ferredoxin] + H2O = (2E)-4-hydroxy-3-methylbut-2-enyl diphosphate + 2 reduced [2Fe-2S]-[ferredoxin] + 2 H(+) [RHEA:24488]
  dimethylallyl diphosphate + 2 oxidized [2Fe-2S]-[ferredoxin] + H2O = (2E)-4-hydroxy-3-methylbut-2-enyl diphosphate + 2 reduced [2Fe-2S]-[ferredoxin] + 2 H(+) [RHEA:24825]

Sub-pathway: dimethylallyl diphosphate from isopentenyl diphosphate
Step 1 of 1: isopentenyl-diphosphate Delta-isomerase (EC 5.3.3.2). Genes: idi (G6W59_00875, A0A7Y6C6P0)
  isopentenyl diphosphate = dimethylallyl diphosphate [RHEA:23284]
